EMBL GEMs Micromonospora auratinigra DSM 44815: Murein Recycling
Organism: Micromonospora auratinigra DSM 44815
27 reactions and 22 genes.
The model file names no subsystems; reactions are grouped by the subsystem or pathway that their identifiers have in BiGG, VMH, KEGG or MetaCyc, so a group may be only a fragment of its pathway.

reaction | equation | compartment | EC | gene rule | PMID
D-alanine-D-alanine dipeptidase | D-Alanyl-D-alanine + H2O => 2 D-Alanine | cytosol | 3.4.13.22 | WP_091658503.1 or WP_091658537.1 | -
Murein D,D-endopeptidase (murein5px4p) (periplasm) | H2O + Two disacharide linked murein units, pentapeptide crosslinked tetrapeptide (A2pm->D-ala) (middle of chain) => Two linked disacharide pentapeptide and tetrapeptide murein units (uncrosslinked, middle of chain) | periplasm | - | WP_091667014.1 or WP_091671194.1 | -
Murein D,D-endopeptidase (murein4px4px4p) (periplasm) | H2O + Three disacharide linked murein units (tetrapeptide crosslinked tetrapeptide (A2pm->D-ala) & tetrapeptide corsslinked tetrapeptide (A2pm->D-ala)) (middle of chain) => Three disacharide linked murein units (tetrapeptide crosslinked tetrapeptide (A2pm->D-ala), one uncrosslinked tetrapaptide) (middle of chain) | periplasm | - | WP_091667014.1 or WP_091671194.1 | -
Murein lytic transglycosylase (murein4px4p4p) (periplasm) | Three disacharide linked murein units (tetrapeptide crosslinked tetrapeptide (A2pm->D-ala), one uncrosslinked tetrapaptide) (middle of chain) => N-Acetyl-D-glucosamine(anhydrous)N-Acetylmuramyl-tetrapeptide + Two disacharide linked murein units, tetrapeptide corsslinked tetrapeptide (A2pm->D-ala) (middle of chain) | periplasm | - | - | -
N-Acetyl-D-glucosamine(anhydrous)N-Acetylmuramyl-tetrapeptide amidase (periplasm) | N-Acetyl-D-glucosamine(anhydrous)N-Acetylmuramyl-tetrapeptide + H2O => L-alanine-D-glutamate-meso-2,6-diaminoheptanedioate-D-alanine + N-Acetyl-D-glucosamine(anhydrous)N-Acetylmuramic acid | periplasm | - | WP_091659512.1 | -
Tetrapeptide (LalaDgluMdapDala) transport via ABC system (periplasm) | ATP [cytosol] + H2O [cytosol] + L-alanine-D-glutamate-meso-2,6-diaminoheptanedioate-D-alanine [periplasm] => L-alanine-D-glutamate-meso-2,6-diaminoheptanedioate-D-alanine [cytosol] + ADP [cytosol] + H+ [cytosol] + Phosphate [cytosol] | several | - | (WP_091655837.1 and WP_091665798.1 and WP_091665930.1 and WP_091665964.1 and WP_091665971.1) or (WP_091655837.1 and WP_091665930.1 and WP_091665964.1 and WP_091665971.1 and WP_091665973.1) or (WP_091659740.1 and WP_091665930.1 and WP_091665964.1 and WP_091665971.1 and WP_091665973.1) | -
Tetrapeptide L,D-carboxypeptidase | L-alanine-D-glutamate-meso-2,6-diaminoheptanedioate-D-alanine + H2O => L-alanine-D-glutamate-meso-2,6-diaminoheptanedioate + D-Alanine | cytosol | - | WP_091664313.1 | -
UDP-N-acetylmuramate:L-alanyl-gamma-D-glutamyl-meso-diaminopimelate ligase | L-alanine-D-glutamate-meso-2,6-diaminoheptanedioate + ATP + UDP-N-acetylmuramate => ADP + H+ + Phosphate + UDP-N-acetylmuramoyl-L-alanyl-D-gamma-glutamyl-meso-2,6-diaminopimelate | cytosol | - | - | -
GlcNAc-anhMurNAc transport in via proton symport (periplasm) | N-Acetyl-D-glucosamine(anhydrous)N-Acetylmuramic acid [periplasm] + H+ [periplasm] => N-Acetyl-D-glucosamine(anhydrous)N-Acetylmuramic acid [cytosol] + H+ [cytosol] | several | - | - | -
N-Acetyl-D-glucosamine(anhydrous)N-Acetylmuramyl beta -1,4-N-acetylglucosaminidase | N-Acetyl-D-glucosamine(anhydrous)N-Acetylmuramic acid + H2O => N-Acetyl-D-glucosamine + 1,6-anhydrous-N-Acetylmuramate | cytosol | - | WP_091664583.1 or WP_091671427.1 | -
N-acetylglucosamine kinase | N-Acetyl-D-glucosamine + ATP => N-Acetyl-D-glucosamine 6-phosphate + ADP + H+ | cytosol | 2.7.1.59 | - | -
1,6-anhydrous-N-Acetylmuramate kinase | 1,6-anhydrous-N-Acetylmuramate + ATP + H2O => N-acetylmuramate 6-phosphate + ADP + H+ | cytosol | - | WP_091672207.1 | -
GlcNAc-anhMurNAc tetrapeptide transport in via proton symport (periplasm) | N-Acetyl-D-glucosamine(anhydrous)N-Acetylmuramyl-tetrapeptide [periplasm] + H+ [periplasm] => N-Acetyl-D-glucosamine(anhydrous)N-Acetylmuramyl-tetrapeptide [cytosol] + H+ [cytosol] | several | - | - | -
N-Acetyl-D-glucosamine(anhydrous)N-Acetylmuramyl-tetrapeptide amidase | N-Acetyl-D-glucosamine(anhydrous)N-Acetylmuramyl-tetrapeptide + H2O => L-alanine-D-glutamate-meso-2,6-diaminoheptanedioate-D-alanine + N-Acetyl-D-glucosamine(anhydrous)N-Acetylmuramic acid | cytosol | - | WP_091657392.1 or WP_091659512.1 | -
N-Acetyl-D-glucosamine(anhydrous)N-Acetylmuramyl-tetrapeptide L,D-carboxypeptidase | N-Acetyl-D-glucosamine(anhydrous)N-Acetylmuramyl-tetrapeptide + H2O => D-Alanine + N-Acetyl-D-glucosamine(anhydrous)N-Acetylmuramyl-tripeptide | cytosol | - | WP_091664313.1 | -
N-Acetyl-D-glucosamine(anhydrous)N-Acetylmuramyl-tripeptide amidase | N-Acetyl-D-glucosamine(anhydrous)N-Acetylmuramyl-tripeptide + H2O => L-alanine-D-glutamate-meso-2,6-diaminoheptanedioate + N-Acetyl-D-glucosamine(anhydrous)N-Acetylmuramic acid | cytosol | - | WP_091657392.1 or WP_091659512.1 | -
N-Acetyl-D-glucosamine(anhydrous)N-Acetylmuramyl-tripeptide beta -1,4-N-acetylglucosaminidase | N-Acetyl-D-glucosamine(anhydrous)N-Acetylmuramyl-tripeptide + H2O => N-Acetyl-D-glucosamine + 1,6-anhydrous-N-Acetylmuramyl-tripeptide | cytosol | - | WP_091664583.1 or WP_091671427.1 | -
Anhydrous-N-Acetylmuramyl-tripeptide amidase | 1,6-anhydrous-N-Acetylmuramyl-tripeptide + H2O => L-alanine-D-glutamate-meso-2,6-diaminoheptanedioate + 1,6-anhydrous-N-Acetylmuramate | cytosol | - | WP_091657392.1 or WP_091659512.1 | -
N-Acetyl-D-glucosamine(anhydrous)N-Acetylmuramyl-tetrapeptide beta -1,4-N-acetylglucosaminidase | N-Acetyl-D-glucosamine(anhydrous)N-Acetylmuramyl-tetrapeptide + H2O => N-Acetyl-D-glucosamine + 1,6-anhydrous-N-Acetylmuramyl-tetrapeptide | cytosol | - | WP_091664583.1 or WP_091671427.1 | -
Anhydrous-N-Acetylmuramyl-tetrapeptide amidase | 1,6-anhydrous-N-Acetylmuramyl-tetrapeptide + H2O => L-alanine-D-glutamate-meso-2,6-diaminoheptanedioate-D-alanine + 1,6-anhydrous-N-Acetylmuramate | cytosol | - | WP_091657392.1 or WP_091659512.1 | -
Anhydrous-N-Acetylmuramyl-tetrapeptide L,D-carboxypeptidase | 1,6-anhydrous-N-Acetylmuramyl-tetrapeptide + H2O => D-Alanine + 1,6-anhydrous-N-Acetylmuramyl-tripeptide | cytosol | - | WP_091664313.1 | -
Murein D,D-endopeptidase (murein4px4p) (periplasm) | H2O + Two disacharide linked murein units, tetrapeptide corsslinked tetrapeptide (A2pm->D-ala) (middle of chain) => Two linked disacharide tetrapeptide murein units (uncrosslinked, middle of chain) | periplasm | - | WP_091667014.1 or WP_091671194.1 | -
Murein lytic transglycosylase (murein4p4p) (periplasm) | Two linked disacharide tetrapeptide murein units (uncrosslinked, middle of chain) => 2 N-Acetyl-D-glucosamine(anhydrous)N-Acetylmuramyl-tetrapeptide | periplasm | - | - | -
Murein L,D-endopeptidase (murein5px3p) (periplasm) | H2O + Two disacharide linked murein units, pentapeptide corsslinked tripeptide (A2pm->A2pm) (middle of chain) => Two linked disacharide pentapeptide and tripeptide murein units (uncrosslinked, middle of chain) | periplasm | - | WP_091657533.1 or WP_091665226.1 or WP_091665740.1 or WP_091665959.1 | -
Murein lytic transglycosylase (murein4p3p) (periplasm) | Two linked disacharide tetrapeptide and tripeptide murein units (uncrosslinked, middle of chain) => N-Acetyl-D-glucosamine(anhydrous)N-Acetylmuramyl-tripeptide + N-Acetyl-D-glucosamine(anhydrous)N-Acetylmuramyl-tetrapeptide | periplasm | - | - | -
N-Acetyl-D-glucosamine(anhydrous)N-Acetylmuramyl-tripeptide amidase (periplasm) | N-Acetyl-D-glucosamine(anhydrous)N-Acetylmuramyl-tripeptide + H2O => L-alanine-D-glutamate-meso-2,6-diaminoheptanedioate + N-Acetyl-D-glucosamine(anhydrous)N-Acetylmuramic acid | periplasm | - | WP_091659512.1 | -
Tripeptide (LalaDgluMdap) transport via ABC system (periplasm) | ATP [cytosol] + H2O [cytosol] + L-alanine-D-glutamate-meso-2,6-diaminoheptanedioate [periplasm] => L-alanine-D-glutamate-meso-2,6-diaminoheptanedioate [cytosol] + ADP [cytosol] + H+ [cytosol] + Phosphate [cytosol] | several | - | (WP_091655837.1 and WP_091665923.1 and WP_091665930.1 and WP_091665964.1 and WP_091665971.1) or (WP_091659740.1 and WP_091665923.1 and WP_091665930.1 and WP_091665964.1 and WP_091665971.1) | -